A KEGG organism pathway
Organism: Platalea leucorodia (Eurasian spoonbill) (Eukaryotes > Animals > Birds > Pelecaniformes)
The steps and any description are KEGG's general ones. This genome's genes are matched to them by orthology.
Only part of this genome's gene assignments is listed here.

Reactions:
  L-Glutamate => L-Glutamyl-tRNA(Glu). tRNA(Glu) + L-Glutamate + ATP <=> L-Glutamyl-tRNA(Glu) + Diphosphate + AMP (R05578, EC 6.1.1.17). Catalysed by glutamyl-tRNA synthetase: EARS2 (309590745).

The pathway described above: Porphyrin metabolism - Platalea leucorodia (Eurasian spoonbill)
KEGG pathway plec00860
Class: Metabolism > Metabolism of cofactors and vitamins

Porphyrins are a group of chemical compounds with the backbone ring structure consisting of four linked pyrrole units. Metal complexes of porphyrins, as well as those of corrinoids with the one-carbon shorter ring structure, play important biological roles. They include iron-containing heme, magnesium-containing chlorophyll, nickel-containing coenzyme F430 and cobalt-containing cobamide (such as vitamin B12 coenzyme) as shown in this map.
